One subsystem of 2819369.3 (emmamglass/ProbioticsAndWomensHealth), a genome-scale metabolic model of Capnocytophaga bilenii: 42 reactions.
The model file names no subsystems; reactions are grouped by the subsystem or pathway that their identifiers have in BiGG, VMH, KEGG or MetaCyc, so a group may be only a fragment of its pathway.

- 3 Phosphate [extracellular] + 14 H+ [extracellular] + 3 ADP [cytosol] <=> 3 H2O [cytosol] + 3 ATP [cytosol] + 11 H+ [cytosol]. Light_rxn_2, no gene assigned.
- Folate [extracellular] <=> Folate [cytosol]. Folate Transport (Plasma Membrane), no gene assigned.
- Sulfite [extracellular] + 3 methymenaquinol 7 [extracellular] <=> 3 methylmenaquinone 7 [cytosol] + 3 H2O [cytosol] + H2S [cytosol]. Sulfite Reductase (methylmenaquinone), no gene assigned.
- Tetrathionate [extracellular] + methymenaquinol 7 [extracellular] <=> 2 H2S2O3 [cytosol] + methylmenaquinone 7 [cytosol]. Tetrathionate Reductase, no gene assigned.
- 2 NADPH [cytosol] + O2 [cytosol] + 14 H+ [cytosol] => 2 H2O [extracellular] + 2 NADP [cytosol] + 12 H+ [extracellular]. Light_rxn_1, no gene assigned.
- H2O [extracellular] + ATP [cytosol] + L-Tyrosine [extracellular] => ADP [cytosol] + Phosphate [cytosol] + H+ [cytosol] + L-Tyrosine [cytosol]. ATP phosphohydrolase (polar-amino-acid-importing) (EC 3.6.3.21), no gene assigned.
- L-Valine [extracellular] + H2O [extracellular] + ATP [cytosol] => ADP [cytosol] + Phosphate [cytosol] + H+ [cytosol] + L-Valine [cytosol]. Nonpolar-Amino-Acid-Transporting Atpase (EC 3.6.3.22), no gene assigned.
- Citrulline [extracellular] <=> Citrulline [cytosol]. TRANS-RXN-227.cm, no gene assigned.
- Mg [extracellular] + H2O [extracellular] + ATP [cytosol] => ADP [cytosol] + Phosphate [cytosol] + H+ [cytosol] + Mg [cytosol]. Mg2+-Importing Atpase (EC 3.6.3.2, 7.2.2.m), no gene assigned.
- Deoxyadenosine [extracellular] <=> Deoxyadenosine [cytosol]. deoxyadenosine transport via diffusion (extracellular to periplasm), no gene assigned.
- Riboflavin [extracellular] <=> Riboflavin [cytosol]. Riboflavin permease, no gene assigned.
- Deoxycytidine [extracellular] <=> Deoxycytidine [cytosol]. deoxycytidine transport via diffusion (extracellular to periplasm), no gene assigned.
- 2 H+ [extracellular] + 2 L-Histidine [extracellular] <=> 2 H+ [cytosol] + 2 L-Histidine [cytosol]. Cotransport of L-histidine and H+, no gene assigned.
- Nicotinamide [extracellular] <=> Nicotinamide [cytosol]. Nicotinamide Transport, no gene assigned.
- H2O [extracellular] + ATP [cytosol] + Ca2+ [extracellular] <=> ADP [cytosol] + Phosphate [cytosol] + Ca2+ [cytosol] + H+ [cytosol]. calcium efflux  via ABC system (EC 3.6.3.-, 3.6.3.8, 7.2.2.h), no gene assigned.
- Co2+ [extracellular] + H2O [extracellular] + ATP [cytosol] <=> ADP [cytosol] + Phosphate [cytosol] + H+ [cytosol] + Co2+ [cytosol]. Rxnbwi-115367.Ce, no gene assigned.
- 2 Cl- [extracellular] + H+ [extracellular] <=> H+ [cytosol] + 2 Cl- [cytosol]. Chloride/Proton Antiport, no gene assigned.
- Oxaloacetate [extracellular] + H+ [extracellular] + Citrate [extracellular] <=> Oxaloacetate [cytosol] + H+ [cytosol] + Citrate [cytosol]. JM_Cre_733, no gene assigned.
- 2 H+ [extracellular] + 2 L-Leucine [extracellular] <=> 2 H+ [cytosol] + 2 L-Leucine [cytosol]. Cotransport of L-leucine and H+, no gene assigned.
- H2O [extracellular] + ATP [cytosol] + Phosphate [extracellular] => ADP [cytosol] + 2 Phosphate [cytosol] + H+ [cytosol]. phosphate transport via ABC system (uptake, periplasm) (EC 3.6.3.27, 3.A.1.7.-, 7.3.2.1), no gene assigned.
- Pyridoxol [extracellular] <=> Pyridoxol [cytosol]. Vitamin B6 Transport (Plasma Membrane), no gene assigned.
- Oxaloacetate [extracellular] + H+ [extracellular] + 2 Na+ [extracellular] <=> CO2 [cytosol] + Pyruvate [cytosol] + 2 Na+ [cytosol]. Oxaloacetate Decarboxylase (na pump), no gene assigned.
- 2 L-Phenylalanine [extracellular] + 2 H+ [extracellular] <=> 2 L-Phenylalanine [cytosol] + 2 H+ [cytosol]. Cotransport of L-phenylalanine and H+, no gene assigned.
- 2 L-Methionine [extracellular] + 2 H+ [extracellular] <=> 2 L-Methionine [cytosol] + 2 H+ [cytosol]. Cotransport of L-methionine and H+, no gene assigned.
- Thiamin [extracellular] + H2O [extracellular] + ATP [cytosol] => ADP [cytosol] + Phosphate [cytosol] + H+ [cytosol] + Thiamin [cytosol]. Thiamine Transport Via Abc System (EC 7.6.2.p), no gene assigned.
- H2O [extracellular] + ATP [cytosol] + L-Tryptophan [extracellular] => ADP [cytosol] + Phosphate [cytosol] + L-Tryptophan [cytosol] + H+ [cytosol]. Nonpolar-Amino-Acid-Transporting Atpase (EC 3.6.3.22), no gene assigned.
- H+ [extracellular] + Sulfite [extracellular] <=> H+ [cytosol] + Sulfite [cytosol]. sulfate transport exchange via proton symport, no gene assigned.
- BIOT [extracellular] + H2O [extracellular] + ATP [cytosol] => ADP [cytosol] + Phosphate [cytosol] + H+ [cytosol] + BIOT [cytosol]. Biotin ABC transporter, no gene assigned.
- Phosphoenolpyruvate [cytosol] + D-Fructose [extracellular] => Pyruvate [cytosol] + D-fructose-6-phosphate [cytosol]. Fructose transport via PEP:Pyr PTS (f6p generating) (periplasm), no gene assigned.
- L-Threonine [extracellular] + H2O [extracellular] + ATP [cytosol] => ADP [cytosol] + Phosphate [cytosol] + H+ [cytosol] + L-Threonine [cytosol]. Atp Phosphohydrolase (Polar-Amino-Acid-Importing) (EC 3.6.3.21), no gene assigned.
- Mn2+ [extracellular] + H2O [extracellular] + ATP [cytosol] <=> Mn2+ [cytosol] + ADP [cytosol] + Phosphate [cytosol] + H+ [cytosol]. Abc-Type Manganese Permease Complex (EC 3.6.3.35, 3.A.1.15.-, 7.2.2.c), no gene assigned.
- L-Proline [extracellular] + H2O [extracellular] + ATP [cytosol] => ADP [cytosol] + Phosphate [cytosol] + H+ [cytosol] + L-Proline [cytosol]. Nonpolar-Amino-Acid-Transporting Atpase (EC 3.6.3.22), no gene assigned.
- L-Glutamate [extracellular] + L-Proline [extracellular] <=> L-Glutamate [cytosol] + L-Proline [cytosol]. -, no gene assigned.
- L-Glutamate [extracellular] + L-Aspartate [extracellular] <=> L-Glutamate [cytosol] + L-Aspartate [cytosol]. aspartate-glutamate peroxisomal shuttle, no gene assigned.
- 2 Glycine [extracellular] + 2 H+ [extracellular] <=> 2 Glycine [cytosol] + 2 H+ [cytosol]. Cotransport of L-glycine and H+, no gene assigned.
- L-Isoleucine [extracellular] + Na+ [extracellular] <=> L-Isoleucine [cytosol] + Na+ [cytosol]. L-Isoleucine Transport In Via Sodium Symport, no gene assigned.
- L-Arginine [extracellular] + L-Glutamine [extracellular] <=> L-Arginine [cytosol] + L-Glutamine [cytosol]. sodium independent glutamine/arginine exchange, no gene assigned.
- 2 L-Alanine [extracellular] + 2 H+ [extracellular] <=> 2 L-Alanine [cytosol] + 2 H+ [cytosol]. Cotransport of L-alanine and H+, no gene assigned.
- L-Asparagine [extracellular] <=> L-Asparagine [cytosol]. Trans-Rxnbwi-115362.Ce.Maizeexp.Asn_Asn, no gene assigned.
- 2 H+ [extracellular] + 2 L-Cysteine [extracellular] <=> 2 H+ [cytosol] + 2 L-Cysteine [cytosol]. Cotransport of L-cysteine and H+, no gene assigned.
- 2 L-Serine [extracellular] + 2 H+ [extracellular] <=> 2 L-Serine [cytosol] + 2 H+ [cytosol]. Cotransport of L-serine and H+, no gene assigned.
- L-Lysine [extracellular] + H+ [extracellular] <=> L-Lysine [cytosol] + H+ [cytosol]. L-Lysine Transport Out Via Proton Antiport Reversible, no gene assigned.

Subsystem: Transport